Multi-process regulation > ROP-GTPase regulatory system > interactive protein kinase of ROP-GTPase activity (NCRK)
Manihot esculenta, MapMan bin assignment (MapMan store resource 540)

Identifier: 27.5.6
Parent bin: Multi-process regulation > ROP-GTPase regulatory system

Genes assigned to this bin (1):
- LOC110625760 (receptor-like serine/threonine-protein kinase NCRK)
